EMBL GEMs Caryophanon latum DSM 14151: Citric Acid Cycle
Organism: Caryophanon latum DSM 14151
13 reactions and 18 genes.
The model file names no subsystems; reactions are grouped by the subsystem or pathway that their identifiers have in BiGG, VMH, KEGG or MetaCyc, so a group may be only a fragment of its pathway.

- Coenzyme A + S Succinyldihydrolipoamide => Succinyl-CoA + Dihydrolipoamide in the cytosol. Oxoglutarate dehydrogenase (dihydrolipoamide S-succinyltransferase) (EC 2.3.1.61), encoded by WP_066464249.1.
- ATP + Coenzyme A + Succinate <=> ADP + Phosphate + Succinyl-CoA in the cytosol. Succinyl-CoA synthetase (ADP-forming) (EC 6.2.1.5), encoded by WP_066463390.1 and WP_066463392.1.
- Fumarate + H2O <=> L-Malate in the cytosol. Fumarase (EC 4.2.1.2), encoded by WP_066463459.1 or WP_066466461.1.
- L-Malate + Nicotinamide adenine dinucleotide <=> H+ + Nicotinamide adenine dinucleotide - reduced + Oxaloacetate in the cytosol. Malate dehydrogenase (EC 1.1.1.37), encoded by WP_066461915.1 or WP_083995418.1.
- Acetyl-CoA + H2O + Oxaloacetate => Citrate + Coenzyme A + H+ in the cytosol. Citrate synthase (EC 2.3.3.3), encoded by WP_066461910.1.
- Citrate <=> Isocitrate in the cytosol. Aconitase (EC 4.2.1.3), encoded by WP_066461812.1 or WP_083995355.1.
- Cis-Aconitate + H2O <=> Isocitrate in the cytosol. Aconitase (half-reaction B, Isocitrate hydro-lyase) (EC 4.2.1.3), encoded by WP_066461812.1.
- Isocitrate + Nicotinamide adenine dinucleotide phosphate <=> 2-Oxoglutarate + CO2 + Nicotinamide adenine dinucleotide phosphate - reduced in the cytosol. Isocitrate dehydrogenase (NADP) (EC 1.1.1.42), encoded by WP_066461912.1.
- 2-Oxoglutarate + Coenzyme A + Nicotinamide adenine dinucleotide => CO2 + Nicotinamide adenine dinucleotide - reduced + Succinyl-CoA in the cytosol. 2-Oxogluterate dehydrogenase (EC 2.3.1.61), encoded by WP_066461603.1 and WP_066464249.1 and WP_066464250.1.
- 2-Oxoglutarate + H+ => CO2 + Succinic semialdehyde in the cytosol. 2 oxoglutarate decarboxylase (EC 4.1.1.71), encoded by WP_066462105.1.
- Citrate <=> Cis-Aconitate + H2O in the cytosol. Aconitase (half-reaction A, Citrate hydro-lyase) (EC 4.2.1.3), encoded by WP_066461812.1.
- L-Malate + Ubiquinone-8 => Oxaloacetate + Ubiquinol-8 in the cytosol. Malate dehydrogenase (ubiquinone 8 as acceptor), encoded by WP_066466465.1.
- Flavin adenine dinucleotide reduced + Fumarate => Flavin adenine dinucleotide oxidized + Succinate in the cytosol. Succinate dehydrogenase (EC 1.3.5.1), encoded by WP_066462003.1 and WP_066462005.1 and WP_066462007.1.